A KEGG organism pathway
Organism: Alistipes dispar (Prokaryotes > Bacteria > Bacteroidota > Alistipes)
Genes are placed on KEGG's reference pathway by orthology. The organism may not use every step.

Reactions:
* 2-Carboxy-2,5-dihydro-5-oxofuran-2-acetate <=> 2-Oxo-2,3-dihydrofuran-5-acetate. 2-Carboxy-2,5-dihydro-5-oxofuran-2-acetate <=> 2-Oxo-2,3-dihydrofuran-5-acetate + CO2 (R03470, EC 4.1.1.44). Catalysed by 4-carboxymuconolactone decarboxylase: A5CPEGH6_23130.
* Glutaconyl-1-CoA => Crotonoyl-CoA. Glutaconyl-1-CoA <=> Crotonoyl-CoA + CO2 (R03028, EC 1.3.8.6, 7.2.4.5). Catalysed by carboxybiotin decarboxylase: A5CPEGH6_10100, A5CPEGH6_20340; glutaconyl-CoA/methylmalonyl-CoA decarboxylase subunit gamma: A5CPEGH6_20330.

This pathway is Benzoate degradation - Alistipes dispar.
KEGG pathway ada00362
Class: Metabolism > Xenobiotics biodegradation and metabolism
